UDP-N-acetyl-alpha-D-glucosamine biosynthesis in Stercorarius parasiticus

Class: Nucleotide-sugar biosynthesis. Proteins placed by automatic annotation (unreviewed entries).

Sub-pathway: N-acetyl-alpha-D-glucosamine 1-phosphate from alpha-D-glucosamine 6-phosphate (route I)
Step 1 of 2: glucosamine-phosphate N-acetyltransferase (EC 2.3.1.4). Genes: Gnpnat1 (STEPAR_R06441, A0A7K9EZI3)
  D-glucosamine 6-phosphate + acetyl-CoA = N-acetyl-D-glucosamine 6-phosphate + CoA + H(+) [RHEA:10292]
Step 2 of 2: phosphoacetylglucosamine mutase (EC 5.4.2.3). Genes: Pgm3 (STEPAR_R13895, A0A7K9FCX6)
  N-acetyl-alpha-D-glucosamine 1-phosphate = N-acetyl-D-glucosamine 6-phosphate [RHEA:23804]

Sub-pathway: alpha-D-glucosamine 6-phosphate from D-fructose 6-phosphate
Step 1 of 1: glutamine--fructose-6-phosphate transaminase (isomerizing) (EC 2.6.1.16). Genes: Gfpt1 (STEPAR_R10810, A0A7K9F6B0), Gfpt2 (STEPAR_R00518, A0A7K9FFE9)
  D-fructose 6-phosphate + L-glutamine = D-glucosamine 6-phosphate + L-glutamate [RHEA:13237]
